DNA replication in Endobacterium cereale

Class: Genetic information processing. Proteins placed by automatic annotation (unreviewed entries).

Member: ribonucleoside-diphosphate reductase (EC 1.17.4.1). Genes: nrdF (GAO09_21650, A0A6A8AD24)
  a 2'-deoxyribonucleoside 5'-diphosphate + [thioredoxin]-disulfide + H2O = a ribonucleoside 5'-diphosphate + [thioredoxin]-dithiol [RHEA:23252]
